AGORA2 Bacteroides thetaiotaomicron ERR2221274: Nucleotide salvage pathway
Organism: Bacteroides thetaiotaomicron ERR2221274
4 reactions and 3 genes.

- Adenine + 5-Phospho-alpha-D-ribose 1-diphosphate → AMP + Diphosphate in the cytosol. Adenine Phosphoribosyltransferase (EC 2.4.2.7, 2.4.2.8), encoded by ERR2221274.contigs.RAST.CDS.3189. Rhea 16612; KEGG R00190; MetaNetX MNXR95482.
- Guanine + 5-Phospho-alpha-D-ribose 1-diphosphate → GMP + Diphosphate in the cytosol. Guanine Phosphoribosyltransferase (EC 2.4.2.22, 2.4.2.7, 2.4.2.8), encoded by ERR2221274.contigs.RAST.CDS.4461. Rhea 25427; KEGG R01229; MetaNetX MNXR100409.
- Hypoxanthine + 5-Phospho-alpha-D-ribose 1-diphosphate → IMP + Diphosphate in the cytosol. Hypoxanthine Phosphoribosyltransferase (Hypoxanthine) (EC 2.4.2.8), encoded by ERR2221274.contigs.RAST.CDS.4461. Rhea 17976; KEGG R01132; MetaNetX MNXR100752.
- 5-Phospho-alpha-D-ribose 1-diphosphate + uracil → Diphosphate + UMP in the cytosol. uracil phosphoribosyltransferase (EC 2.4.2.9), encoded by ERR2221274.contigs.RAST.CDS.5218 and unknown gene. KEGG R00966; MetaNetX MNXR105142.